Organism: Candidatus Nitrosomarinus catalinensis. Proteins placed by automatic annotation (unreviewed entries).

Sub-pathway: isocitrate from oxaloacetate
Step 1 of 2: citrate synthase (unknown stereospecificity) (EC 2.3.3.16); citrate (Si)-synthase (EC 2.3.3.1). Genes: gltA (NMSP_0528, A0A2Z2HMB9)
  oxaloacetate + acetyl-CoA + H2O = citrate + CoA + H(+) [RHEA:16845]

Sub-pathway: succinate from succinyl-CoA (ligase route)
Step 1 of 1: succinate--CoA ligase (ADP-forming) (EC 6.2.1.5); succinate--CoA ligase (GDP-forming) (EC 6.2.1.4). Genes: sucD_1 (NMSP_0498, A0A2Z2HM88)
  succinate + ATP + CoA = succinyl-CoA + ADP + phosphate [RHEA:17661]
  GTP + succinate + CoA = succinyl-CoA + GDP + phosphate [RHEA:22120]

Pathway: tricarboxylic acid cycle (carbohydrate metabolism) in Candidatus Nitrosomarinus catalinensis.
